superpathway of sulfur amino acid biosynthesis (Saccharomyces cerevisiae)

Organism: Saccharomyces cerevisiae S288C
Source: YeastCyc 27.5
This pathway was predicted computationally in this organism.

Identifier: PWY-821
Pathway class: Proteinogenic Amino Acid Biosynthesis
Sub-pathways: homocysteine and cysteine interconversion; L-homocysteine biosynthesis; assimilatory sulfate reduction I
Evidence: computational

Reaction steps:
[sulfate activation for sulfonation]
1. H+ + sulfate + ATP <=> adenosine 5'-phosphosulfate + diphosphate (EC 2.7.7.4; SULFATE-ADENYLYLTRANS-RXN)
   enzyme: sulfate adenylyltransferase, encoded by MET3 (YJR010W); cofactors: Mg2+; inhibited by adenosine 5'-phosphosulfate (allosteric), AMP (competitive), hydrogen sulfide; evidence: experimental. Note: Sulfate adenylyltransferase catalyzes the first reaction in the yeast sulfate assimilation pathway. This is the first of two sequential sulfate activation reactions. [PMID 9409150, 4582048]
2. adenosine 5'-phosphosulfate + ATP => H+ + 3'-phosphoadenylyl-sulfate + ADP (EC 2.7.1.25; ADENYLYLSULFKIN-RXN)
   enzyme: adenylylsulfate kinase, encoded by MET14 (YKL001C); evidence: experimental
[assimilatory sulfate reduction I]
3. 3'-phosphoadenylyl-sulfate + a reduced thioredoxin => adenosine 3',5'-bisphosphate + sulfite + an oxidized thioredoxin + 2 H+ (EC 1.8.4.8; 1.8.4.8-RXN)
   enzyme: phosphoadenosine phosphosulfate reductase, encoded by MET16 (YPR167C); evidence: experimental, PMID 3060034
4. 5 H+ + sulfite + 3 NADPH => 3 H2O + 3 NADP+ + hydrogen sulfide (EC 1.8.1.2; SULFITE-REDUCT-RXN)
   enzyme: sulfite reductase, encoded by MET10 (YFR030W) + MET5 (YJR137C); cofactors: FAD, FMN, siroheme, an iron-sulfur cluster; inhibited by hydrogen sulfide (noncompetitive), NADP+ (competitive); evidence: experimental
[L-homocysteine biosynthesis]
5. L-homoserine + acetyl-CoA <=> O-acetyl-L-homoserine + coenzyme A (EC 2.3.1.31; HOMOSERINE-O-ACETYLTRANSFERASE-RXN)
   enzyme: homoserine O-acetyltransferase, encoded by MET2 (YNL277W); inhibited by O-phospho-L-homoserine, penicillamine, S-adenosyl-L-methionine, L-cysteine, O-acetyl-L-serine, O-succinyl-L-homoserine, S-adenosyl-L-homocysteine, L-homocysteine, O-acetyl-L-homoserine; evidence: experimental, PMID 3301801. Note: Homoserine O-acetyltransferase catalyzes the synthesis of O-acetylhomoserine, a prerequisite for the formation of homocysteine. [PMID 9409150, 3301801]  The enzyme showed substrate specificity for L-homoserine. D-Homoserine, L-serine, D-serine, L-threonine, and L-hydroxyproline at 10 mM did not serve as substrates. Succinyl-CoA was not a substrate. No inhibition was found by carbonyl reagents, metal ions, or nucleotides tested. [PMID 3301801]
6. O-acetyl-L-homoserine + hydrogen sulfide <=> H+ + L-homocysteine + acetate (EC 2.5.1.49; ACETYLHOMOSER-CYS-RXN)
   enzyme: O-acetylhomoserine sulfhydrylase, encoded by MET17 (YLR303W); cofactors: pyridoxal 5'-phosphate; inhibited by L-homoserine (competitive), L-penicillamine, phenylhydrazine, L-methionine (competitive), O-succinyl-L-homoserine (competitive), semicarbazide, hydroxylamine; Km O-acetyl-L-homoserine 8700 µM; evidence: experimental, PMID 7765825. Note: This is the last committed step of the sulfate assimilation pathway. O-Acetylhomoserine sulfhydrylase catalyzes the incorporation of sulfide into a carbon chain. The enzyme also has O-acetylserine sulfhydrylase activity. [PMID 9409150, 3309562, 795807, 795806]
[homocysteine and cysteine interconversion]
7. L-homocysteine + L-serine <=> H2O + L-cystathionine (EC 4.2.1.22; CYSTATHIONINE-BETA-SYNTHASE-RXN)
   enzyme: cystathionine β-synthase, encoded by CYS4 (YGR155W); cofactors: pyridoxal 5'-phosphate; Km L-serine 1900 µM, L-homocysteine 1000 µM; evidence: experimental, PMID 9346971, 11051561. Note: The specific activity of the yeast enzyme was found to be 597 and 838 U/mg at 30 and 37°C, respectively [PMID 11051561].
   follows step 10
8. L-cystathionine + H2O => 2-oxobutanoate + L-cysteine + ammonium (EC 4.4.1.1; RXN-15130)
   enzyme: cystathionine gamma-lyase, encoded by CYS3 (YAL012W)
9. L-cysteine + O-succinyl-L-homoserine <=> H+ + succinate + L-cystathionine (EC 2.5.1.48; O-SUCCHOMOSERLYASE-RXN)
   enzyme: cystathionine gamma-synthase, encoded by YML082W, YLL058W
   enzyme: cystathionine gamma-lyase, encoded by CYS3 (YAL012W)
   enzyme: cystathionine γ-synthase, encoded by STR2 (YJR130C); evidence: experimental, PMID 10821189, 1732168
   follows step 7
10. L-cystathionine + H2O => ammonium + pyruvate + L-homocysteine (EC 4.4.1.13; CYSTATHIONINE-BETA-LYASE-RXN)
   enzyme: putative cystathionine beta-lyase, encoded by YHR112C
   enzyme: cysteine-S-conjugate beta-lyase, encoded by IRC7 (YFR055W)
   enzyme: cystathionine β-lyase, encoded by STR3 (YGL184C); cofactors: pyridoxal 5'-phosphate; evidence: experimental, PMID 10821189, 22572787
   follows step 7

Genes (18): MET3, MET14, MET16, MET10, MET5, MET2, MET17, CYS4, CYS3, YML082W, HSU1, STR2, YHR112C, IRC7, STR3, TRX3, TRX1, TRX2
